Organism: Botrytis galanthina. Proteins placed by automatic annotation (unreviewed entries).

Sub-pathway: phosphatidylglycerol from CDP-diacylglycerol
Step 1 of 2: CDP-diacylglycerol--glycerol-3-phosphate 1-phosphatidyltransferase (EC 2.7.8.5). Genes: BGAL_0122g00080 (A0A4S8R052)
  a CDP-1,2-diacyl-sn-glycerol + sn-glycerol 3-phosphate = a 1,2-diacyl-sn-glycero-3-phospho-(1'-sn-glycero-3'-phosphate) + CMP + H(+) [RHEA:12593]

Pathway: phosphatidylglycerol biosynthesis (phospholipid metabolism) in Botrytis galanthina.
